Riboflavin metabolism in Sphingomonas mali NBRC 15500
Subsystem of EMBL GEMs Sphingomonas mali NBRC 15500, a genome-scale metabolic model of Sphingomonas mali NBRC 15500. It holds 3 reactions and 4 genes.
The model file names no subsystems; reactions are grouped by the subsystem or pathway that their identifiers have in BiGG, VMH, KEGG or MetaCyc, so a group may be only a fragment of its pathway.

- FMN + H2O -> Phosphate + Riboflavin in the cytosol. ACP1 FMN (EC 3.1.3.2), encoded by WP_066819002.1.
- GTP + 3 H2O -> Formate + 2 H+ + Diphosphate + 2 5 Diamino 6 hydroxy 4 5 phosphoribosylamino pyrimidine in the cytosol. GTP cyclohydrolase II, encoded by WP_066824117.1 or WP_066825235.1 or WP_084250054.1.
- H+ + H2O + 2 5 Diamino 6 hydroxy 4 5 phosphoribosylamino pyrimidine -> 5-Amino-6-(5'-phosphoribosylamino)uracil + Ammonium in the cytosol. Diaminohydroxyphosphoribosylaminopyrimidine deaminase, no gene assigned.